Pathway: Small cell lung cancer - Tachyglossus aculeatus (Australian echidna)
KEGG pathway tacu05222
Organism: Tachyglossus aculeatus (Australian echidna) (Eukaryotes > Animals > Mammals > Monotremata)
Derived from the reference map by orthology, which does not show that the pathway is active here.
Only part of this genome's gene assignments is listed here.
Class: Human Diseases > Cancer: specific types

Interactions and regulation (reference wiring, genes placed by orthology):
Key: -> activation, -| inhibition, => induced expression, =| repressed expression, --- binding, -+- dissociation, ..> indirect effect, -/- lost interaction, ... state change.
Retinoate/9-cis-Retinoic acid -/- the complex of RXRA/RXRB/RXRG + RARB
BCL2 -| BAX
TP53 -/- CDKN1A; GADD45A/GADD45B; BAX; BAK1; DDB2; POLK
APAF1 -/- CASP9
CASP9 -/- CASP3
E2F1/E2F2/E2F3 -+- RB1
the complex of MAX + MYC => the complex of CDK6 + CCND1; CKS1B/119922937 [CKS1]
the complex of MAX + MYC -| ZBTB17
ZBTB17 => 119948082 [CDKN2B]
119948082 [CDKN2B] -| the complex of CDK6 + CCND1
the complex of CDK6 + CCND1 phosphorylates RB1
CKS1B/119922937 [CKS1] -> SKP2
SKP2 -| CDKN1B
CDKN1B -| the complex of CCNE2/CCNE1 + CDK2
the complex of CCNE2/CCNE1 + CDK2 phosphorylates RB1
LAMC1 group (LAMC1, LAMB1, LAMA1, LAMA2, FN1, COL4A5, COL4A6, COL4A3, COL4A4, COL4A1, COL4A2, LAMA5, LAMA3, LAMA4, LAMB2, LAMB3, LAMC2, LAMC3, 119941812 [COL4A], 119950313 [LAMB2]) -> the complex of ITGB1 + ITGA2B group (ITGA2B, ITGA2, ITGA3, ITGA6, ITGAV)
the complex of ITGB1 + ITGA2B group -> PTK2
PTK2 -> PIK3CB group (PIK3CB, PIK3CD, PIK3CA, PIK3R1, PIK3R2, 119939968 [PIK3R1_2_3])
PIK3CB group is linked to AKT1/AKT3/AKT2 via Phosphatidylinositol-3,4,5-trisphosphate
AKT1/AKT3/AKT2 -> CHUK/IKBKB/IKBKG (phosphorylation)
CHUK/IKBKB/IKBKG phosphorylates NFKBIA
NFKBIA -+- NFKB1/RELA/119941757 [RELA]
NFKB1/RELA/119941757 [RELA] => CCND1; XIAP/BIRC7/119941365 [BIRC2_3]; BCL2L1; TRAF2 group (TRAF2, TRAF3, TRAF6, TRAF4, TRAF5); PTGS2; NOS2
PTEN -/- Phosphatidylinositol-3,4,5-trisphosphate

Genes:
PIK3CB (119925316): phosphatidylinositol-4,5-bisphosphate 3-kinase catalytic subunit alpha/beta/delta [K00922; EC 2.7.1.153]
PIK3CD (119928657): phosphatidylinositol-4,5-bisphosphate 3-kinase catalytic subunit alpha/beta/delta [K00922; EC 2.7.1.153]
PIK3CA (119950473): phosphatidylinositol-4,5-bisphosphate 3-kinase catalytic subunit alpha/beta/delta [K00922; EC 2.7.1.153]
PTEN (119925457): phosphatidylinositol-3,4,5-trisphosphate 3-phosphatase and dual-specificity protein phosphatase PTEN [K01110; EC 3.1.3.16, 3.1.3.48, 3.1.3.67]
FHIT (119950310): bis(5'-adenosyl)-triphosphatase [K01522; EC 3.6.1.29]
APAF1 (119936780): apoptotic protease-activating factor [K02084]
CDK6 (119922872): cyclin-dependent kinase 6 [K02091; EC 2.7.11.22]
BAX (119933361): apoptosis regulator BAX [K02159]
BCL2 (119948810): apoptosis regulator Bcl-2 [K02161]
CASP3 (119935767): caspase 3 [K02187; EC 3.4.22.56]
CDK2 (119933180): cyclin-dependent kinase 2 [K02206; EC 2.7.11.22]
119922937: cyclin-dependent kinase regulatory subunit CKS1 [K02219]
CKS1B (119947278): cyclin-dependent kinase regulatory subunit CKS1 [K02219]
NFKB1 (119947659): nuclear factor NF-kappa-B p105 subunit [K02580]
119939968: phosphoinositide-3-kinase regulatory subunit alpha/beta/delta [K02649]
PIK3R1 (119944606): phosphoinositide-3-kinase regulatory subunit alpha/beta/delta [K02649]
PIK3R2 (119950141): phosphoinositide-3-kinase regulatory subunit alpha/beta/delta [K02649]
TRAF2 (119946463): TNF receptor-associated factor 2 [K03173; EC 2.3.2.27]
TRAF3 (119945836): TNF receptor-associated factor 3 [K03174]
TRAF6 (119943574): TNF receptor-associated factor 6 [K03175; EC 2.3.2.27]
POLK (119944686): DNA polymerase kappa [K03511; EC 2.7.7.7]
SKP2 (119925839): F-box and leucine-rich repeat protein 1 (S-phase kinase-associated protein 2) [K03875]
MYC (119940161): Myc proto-oncogene protein [K04377]
CASP9 (119928374): caspase 9 [K04399; EC 3.4.22.62]
GADD45A (119933210): growth arrest and DNA-damage-inducible protein [K04402]
GADD45B (119950384): growth arrest and DNA-damage-inducible protein [K04402]
TP53 (119946776): tumor protein p53 [K04451]
MAX (119944682): Max protein [K04453]
AKT1 (119920101): RAC serine/threonine-protein kinase [K04456; EC 2.7.11.1]
AKT3 (119940742): RAC serine/threonine-protein kinase [K04456; EC 2.7.11.1]
AKT2 (119945990): RAC serine/threonine-protein kinase [K04456; EC 2.7.11.1]
CHUK (119938078): inhibitor of nuclear factor kappa-B kinase subunit alpha [K04467; EC 2.7.11.10]
CCND1 (119943621): G1/S-specific cyclin-D1 [K04503]
BCL2L1 (119931667): Bcl-2-like 1 (apoptosis regulator Bcl-X) [K04570]
119948082: cyclin-dependent kinase inhibitor 2B [K04685]
XIAP (119929887): E3 ubiquitin-protein ligase XIAP [K04725; EC 2.3.2.27]
NFKBIA (119936543): NF-kappa-B inhibitor alpha [K04734]
119941757: transcription factor p65 [K04735]
RELA (119943910): transcription factor p65 [K04735]
LAMC1 (119937965): laminin, gamma 1 [K05635]
LAMB1 (119920900): laminin, beta 1 [K05636]
LAMA1 (119928744): laminin, alpha 1/2 [K05637]
LAMA2 (119940113): laminin, alpha 1/2 [K05637]
FN1 (119930580): fibronectin 1 [K05717]
ITGB1 (119936233): integrin beta 1 [K05719]
PTK2 (119940442): focal adhesion kinase 1 [K05725; EC 2.7.10.2]
COL4A5 (119929671): collagen type IV alpha [K06237]
COL4A6 (119929830): collagen type IV alpha [K06237]
COL4A3 (119930454): collagen type IV alpha [K06237]
COL4A4 (119930626): collagen type IV alpha [K06237]
COL4A1 (119941243): collagen type IV alpha [K06237]
COL4A2 (119941637): collagen type IV alpha [K06237]
119941812: collagen type IV alpha [K06237]
LAMA5 (119931312): laminin, alpha 3/5 [K06240]
LAMA3 (119945394): laminin, alpha 3/5 [K06240]
LAMA4 (119940734): laminin, alpha 4 [K06241]
LAMB2 (119950157): laminin, beta 2 [K06243]
119950313: laminin, beta 2 [K06243]
LAMB3 (119930572): laminin, beta 3 [K06244]
LAMC2 (119938183): laminin, gamma 2 [K06246]
LAMC3 (119927323): laminin, gamma 3 [K06247]
ITGA2B (119934438): integrin alpha 2B [K06476]
ITGA2 (119944577): integrin alpha 2 [K06481]
ITGA3 (119934008): integrin alpha 3 [K06482]
ITGA6 (119932168): integrin alpha 6 [K06485]
ITGAV (119932159): integrin alpha V [K06487]
RB1 (119941216): retinoblastoma-associated protein [K06618]
E2F3 (119949541): transcription factor E2F3 [K06620]
CDKN1B (119935118): cyclin-dependent kinase inhibitor 1B [K06624]
CDKN1A (119930620): cyclin-dependent kinase inhibitor 1A [K06625]
CCNE2 (119926678): G1/S-specific cyclin-E1 [K06626]
CCNE1 (119935135): G1/S-specific cyclin-E1 [K06626]
IKBKB (119928394): inhibitor of nuclear factor kappa-B kinase subunit beta [K07209; EC 2.7.11.10]
IKBKG (119930088): inhibitor of nuclear factor kappa-B kinase subunit gamma [K07210]
RXRA (119927317): retinoid X receptor alpha [K08524]
RXRB (119922227): retinoid X receptor beta [K08525]
RXRG (119938416): retinoid X receptor gamma [K08526]
RARB (119946161): retinoic acid receptor beta [K08528]
E2F2 (119938753): transcription factor E2F2 [K09389]
TRAF4 (119939397): TNF receptor-associated factor 4 [K09848]
TRAF5 (119941025): TNF receptor-associated factor 5 [K09849]
DDB2 (119943269): DNA damage-binding protein 2 [K10140]
ZBTB17 (119928323): zinc finger and BTB domain-containing protein 17 [K10500]
PTGS2 (119938395): prostaglandin-endoperoxide synthase 2 [K11987; EC 1.14.99.1]
NOS2 (119939281): nitric-oxide synthase, inducible [K13241; EC 1.14.13.39]
BAK1 (119930601): Bcl-2 homologous antagonist/killer [K14021]
119941365: baculoviral IAP repeat-containing protein 2/3 [K16060]
BIRC7 (119931692): baculoviral IAP repeat-containing protein 7/8 [K16061]
E2F1 (119937605): transcription factor E2F1 [K17454]
